EMBL GEMs Cephaloticoccus primus CAG34: Reactions with no subsystem
Organism: Cephaloticoccus primus CAG34
7 reactions and 4 genes.

reaction | equation | compartment | EC | gene rule | PMID
ASR2: Arsenate reductase (thioredoxin) | Arsenate + Reduced thioredoxin -> Arsenite + H2O + Oxidized thioredoxin | cytosol | 1.20.4.4 | - | -
CPPPGOAN2_1: Oxygen Independent coproporphyrinogen-III oxidase | 2 S-Adenosyl-L-methionine + Coproporphyrinogen III + 2 NADPH + 2 Ferredoxin (oxidized form 4:2) -> 2 CO2 + 2 5'-Deoxyadenosine + 2 H+ + 2 L-Methionine + 2 NADP+ + Protoporphyrinogen IX + 2 Ferredoxin (reduced form 4:2) | cytosol | - | WP_082780901.1 | -
Growth: Biomass reaction | 0.000215957 10-Formyltetrahydrofolate + 0.497466 L-Alanine + 0.000215957 S-Adenosyl-L-methionine + 0.286451 L-Arginine + 0.233442 L-Asparagine + 0.233442 L-Aspartate + 52.4155 ATP + 0.00504062 Calcium + 0.00504062 Chloride + 0.000557809 CoA + 9.68419e-05 Co2+ + 0.129292 CTP + 0.000686609 Cu2+ + 0.0886878 L-Cysteine + 0.0253397 DATP + 0.0261638 DCTP + 0.0261638 DGTP + 0.0253397 DTTP + 0.000215957 FAD + 0.00650293 Fe2+ + 0.00756142 Fe3+ + 0.254849 L-Glutamine + 0.254849 L-Glutamate + 0.59329 Glycine + 0.208303 GTP + 47.0666 H2O + 0.0917461 L-Histidine + 0.281354 L-Isoleucine + 0.189029 Potassium + 0.436303 L-Leucine + 0.332324 L-Lysine + 0.148832 L-Methionine + 0.00840103 Magnesium + 0.000215957 5,10-Methylenetetrahydrofolate + 0.000669178 Mn2+ + 9.68419e-05 Menaquinol 8 + 0.00177318 NAD+ + 0.000432883 NADP+ + 0.179414 L-Phenylalanine + 0.214074 L-Proline + 0.000215957 Pyridoxal 5'-phosphate + 0.000215957 Riboflavin + 0.208977 L-Serine + 0.004201 Sulfate + 0.000215957 5,6,7,8-Tetrahydrofolate + 0.000215957 Thiamine diphosphate + 0.245675 L-Threonine + 0.0550478 L-Tryptophan + 0.133541 L-Tyrosine + 0.0968419 Undecaprenyl-diphospho-N-acetylmuramoyl-(N-acetylglucosamine)-L-ala-D-glu-meso-2,6-diaminopimeloyl-D-ala-D-ala + 0.139553 UTP + 0.409798 L-Valine + 0.000330231 Zinc -> 52.2462 ADP + 52.2462 H+ + 52.242 Phosphate + 0.749462 Diphosphate | cytosol | - | - | -
KARA1i: Acetohydroxy acid isomeroreductase | (S)-2-Acetolactate + H+ + NADPH -> (R)-2,3-Dihydroxy-3-methylbutanoate + NADP+ | cytosol | 1.1.1.86 | WP_068629749.1 | -
PGM_1: Phosphoglycerate mutase | 3-Phospho-D-glycerate <-> D-Glycerate 2-phosphate | cytosol | 5.4.2.12 | WP_068630713.1 | -
SCYSSL_1: SCYSSL | 2 Reduced glutathione + S-Sulfo-L-cysteine <-> L-Cysteine + Oxidized glutathione + H+ + Sulfite | cytosol | - | - | -
XYLI2i: Xylose isomerase | D-Fructose -> D-Glucose | cytosol | 5.3.1.5 | WP_068628181.1 | -